Clusters of the STRING functional association network
Organism: Staphylococcus equorum

glutaminyl-tRNA synthase (glutamine-hydrolyzing) activity, and Sodium transport: asnC, gatB, gatA, gatC, ALM57951.1
Dioxygenase activity, and FMN-binding split barrel: ALM57780.1, ALM57955.1, ALM57956.1, ALM57957.1, ALM57958.1
Mixed, incl. Nitroreductase, and Capsule synthesis protein, CapA: ALM57966.1, ALM58130.1, ALM58131.1, ALM58132.1, ALM58133.1, ALM58134.1
Mixed, incl. Histidine metabolism, and Nucleoside transporter/FeoB GTPase, Gate domain: ALM57778.1, ALM57779.1, ALM57781.1, ALM57782.1, ALM57783.1, hutI, hutU, ALM57786.1, ALM57787.1, hutH
Histidine metabolism, and Nucleoside transporter/FeoB GTPase, Gate domain: hutI, hutU, ALM57786.1, ALM57787.1, hutH
Mixed, incl. Biosynthesis of various secondary metabolites - part 3, and Periplasmic binding protein: ALM55898.1, ALM55899.1, ALM55900.1, ALM55901.1, ALM55902.1, ALM55903.1, ALM55904.1, ALM56150.1, ALM56214.1, ALM56215.1, ALM56216.1, ALM56217.1, argS, ALM56219.1, ALM56221.1, ALM56222.1, ALM56223.1, ALM56224.1, ALM56225.1, ALM56226.1, ALM56258.1, ALM56259.1, ALM56260.1, ALM56341.1, ALM56342.1, ALM56343.1, ALM56344.1, ALM56345.1, ALM56346.1, ALM57648.1, ALM57649.1, ALM57650.1, ALM57651.1, ALM57652.1, ALM57653.1, ALM57654.1, ALM57733.1, ALM57927.1, ALM58142.1, ALM58143.1, ALM58286.1, ALM58287.1, ALM58288.1, ALM58289.1, ALM58290.1, ALM58291.1, ALM58292.1, ALM58293.1, ALM58294.1, ALM58295.1, ALM58297.1, ALM58298.1
Mixed, incl. Periplasmic binding protein, and ABC transporter, permease protein, BtuC-like: ALM55898.1, ALM55899.1, ALM55900.1, ALM55901.1, ALM55902.1, ALM55903.1, ALM55904.1, ALM56150.1, ALM56214.1, ALM56215.1, ALM56216.1, ALM56217.1, argS, ALM56219.1, ALM56221.1, ALM56222.1, ALM56223.1, ALM56224.1, ALM56225.1, ALM56226.1, ALM56258.1, ALM56259.1, ALM56260.1, ALM56341.1, ALM56342.1, ALM56343.1, ALM56344.1, ALM56345.1, ALM57648.1, ALM57649.1, ALM57650.1, ALM57651.1, ALM57652.1, ALM57653.1, ALM57654.1, ALM57733.1, ALM57927.1, ALM58142.1, ALM58143.1, ALM58295.1, ALM58297.1, ALM58298.1
Mixed, incl. Iron ion homeostasis, and ABC transporter, permease protein, BtuC-like: ALM55898.1, ALM55899.1, ALM55900.1, ALM55901.1, ALM55902.1, ALM55903.1, ALM55904.1, ALM56150.1, ALM56258.1, ALM56259.1, ALM56260.1, ALM56341.1, ALM56342.1, ALM56343.1, ALM56344.1, ALM56345.1, ALM57648.1, ALM57649.1, ALM57650.1, ALM57651.1, ALM57652.1, ALM57653.1, ALM57654.1, ALM57733.1, ALM57927.1, ALM58142.1, ALM58143.1, ALM58295.1, ALM58297.1, ALM58298.1
ABC transporter, permease protein, BtuC-like, and Periplasmic binding protein: ALM56150.1, ALM56258.1, ALM56259.1, ALM56260.1, ALM56341.1, ALM56342.1, ALM56343.1, ALM56344.1, ALM56345.1, ALM57648.1, ALM57649.1, ALM57650.1, ALM57651.1, ALM57652.1, ALM57653.1, ALM57654.1, ALM57733.1, ALM57927.1, ALM58295.1, ALM58297.1, ALM58298.1
ABC transporter, permease protein, BtuC-like, and ABC transporter periplasmic binding domain: ALM56150.1, ALM56258.1, ALM56259.1, ALM56260.1, ALM56341.1, ALM56342.1, ALM56343.1, ALM56344.1, ALM56345.1, ALM57733.1, ALM57927.1, ALM58295.1, ALM58297.1, ALM58298.1
Siderophore-dependent iron import into cell, and ABC transporter periplasmic binding domain: ALM56258.1, ALM56259.1, ALM56260.1, ALM57733.1, ALM57927.1
ABC transporter, permease protein, BtuC-like, and Periplasmic binding protein: ALM56150.1, ALM56342.1, ALM56343.1, ALM56344.1, ALM56345.1
Biosynthesis of various secondary metabolites - part 3, and ABC 3 transport family: ALM57649.1, ALM57650.1, ALM57651.1, ALM57652.1, ALM57653.1, ALM57654.1
Mixed, incl. UvrB, interaction domain, and Protein catabolic process: pth, mfd, ALM56043.1, ALM56044.1, ALM56045.1, ALM56047.1, tilS, ALM56049.1, ftsH, hslO
Mixed, incl. Heme transport, and ABC 3 transport family: ALM55900.1, ALM55901.1, ALM55902.1, ALM55903.1, ALM55904.1
Mixed, incl. UvrB, interaction domain, and Polysaccharide biosynthesis protein: pth, mfd, ALM56043.1, ALM56044.1, ALM56045.1
Mostly uncharacterized, incl. Calycin, and Purine-containing compound catabolic process: ALM56214.1, ALM56215.1, ALM56216.1, ALM56217.1, argS, ALM56219.1, ALM56221.1, ALM56222.1, ALM56223.1, ALM56224.1, ALM56225.1, ALM56226.1
Mixed, incl. Calycin, and Purine-containing compound catabolic process: ALM56214.1, ALM56215.1, ALM56216.1, ALM56217.1, argS
Mixed, incl. Heme transport, and ABC 3 transport family: ALM56221.1, ALM56222.1, ALM56223.1, ALM56224.1, ALM56225.1, ALM56226.1
Biosynthesis of various secondary metabolites - part 3: ALM58286.1, ALM58287.1, ALM58289.1, ALM58290.1, ALM58292.1, ALM58293.1, ALM58294.1
Mixed, incl. Nickel cation binding, and Nickel cation transmembrane transporter activity: ALM56004.1, ALM56005.1, ALM56006.1, ALM56528.1, ALM56529.1, ALM56530.1, ALM56531.1, ALM56532.1, ALM56533.1, ALM58053.1, ALM58054.1, ALM58055.1, ALM58056.1, ALM58057.1, ALM58058.1, ALM58059.1, ALM58060.1, ALM58061.1, ALM58062.1, ureA, ureB, ureC, ureE, ureF, ureG, ureD
Mixed, incl. Nickel cation binding, and Nickel cation transmembrane transporter activity: ALM56528.1, ALM56529.1, ALM56530.1, ALM56531.1, ALM56532.1, ALM56533.1, ALM58057.1, ALM58058.1, ALM58059.1, ALM58060.1, ALM58061.1, ALM58062.1, ureA, ureB, ureC, ureE, ureF, ureG, ureD
Mixed, incl. Nickel cation transmembrane transporter activity, and Solute-binding protein family 5: ALM56528.1, ALM56529.1, ALM56530.1, ALM56531.1, ALM56532.1, ALM56533.1, ALM58057.1, ALM58058.1, ALM58059.1, ALM58060.1, ALM58061.1
beta-Lactam resistance: ALM56529.1, ALM56530.1, ALM56531.1, ALM56532.1, ALM56533.1
Nickel cation transmembrane transporter activity, and Solute-binding protein family 5: ALM58057.1, ALM58058.1, ALM58059.1, ALM58060.1, ALM58061.1
Urea metabolic process: ureA, ureB, ureC, ureE, ureF
Mixed, incl. Aldo-keto reductase, and MarR-type HTH domain: ALM55799.1, ALM56212.1, ALM56213.1, ALM56228.1, ALM56275.1, ALM56296.1, ALM56297.1, ALM56298.1, ALM56299.1, ALM56300.1, ALM56445.1, aroD, ALM56447.1, ALM56588.1, ALM57015.1, ALM57387.1, ALM57388.1, ALM57613.1, ALM57615.1, ALM57616.1, ALM57617.1, ALM57618.1, ALM57625.1, ALM57626.1, ALM57655.1, ALM57656.1, ALM57657.1, ALM57658.1, ALM57659.1, ALM57660.1, ALM57661.1, ALM57712.1, ALM57741.1, ALM57742.1, ALM57743.1, ALM57846.1, ALM57878.1, ALM58039.1, ALM58257.1, ALM58258.1, ALM58369.1, ALM58370.1, ALM58371.1, ALM58372.1
Mixed, incl. Aldo/keto reductase, conserved site, and Zinc-binding dehydrogenase: ALM55799.1, ALM56212.1, ALM56213.1, ALM56445.1, aroD, ALM56447.1, ALM56588.1, ALM57015.1, ALM57387.1, ALM57388.1, ALM57613.1, ALM57615.1, ALM57616.1, ALM57617.1, ALM57618.1, ALM57625.1, ALM57626.1, ALM57655.1, ALM57656.1, ALM57657.1, ALM57658.1, ALM57659.1, ALM57660.1, ALM57661.1, ALM57878.1, ALM58039.1, ALM58257.1, ALM58258.1, ALM58369.1, ALM58370.1, ALM58371.1, ALM58372.1
Mixed, incl. Aldo/keto reductase, conserved site, and Organic hydroxy compound biosynthetic process: ALM55799.1, ALM56212.1, ALM56213.1, ALM56445.1, aroD, ALM56447.1, ALM56588.1, ALM57015.1, ALM57387.1, ALM57388.1, ALM57613.1, ALM57615.1, ALM57616.1, ALM57617.1, ALM57618.1, ALM57878.1, ALM58039.1, ALM58369.1, ALM58370.1, ALM58371.1, ALM58372.1
Mixed, incl. Aldo/keto reductase, conserved site, and OsmC/Ohr family: ALM55799.1, ALM56212.1, ALM56213.1, ALM56445.1, aroD, ALM56447.1, ALM56588.1, ALM57015.1, ALM57387.1, ALM57388.1, ALM57878.1, ALM58369.1, ALM58370.1, ALM58371.1, ALM58372.1
Aldo/keto reductase, conserved site, and DNA topoisomerase type I (single strand cut, ATP-independent) activity: ALM55799.1, ALM56212.1, ALM56213.1, ALM57015.1, ALM57387.1, ALM57388.1
Mixed, incl. OsmC/Ohr family, and Phenol-containing compound metabolic process: ALM56445.1, aroD, ALM56447.1, ALM56588.1, ALM57878.1
Mixed, incl. Ferritin-like, and PUA-like superfamily: ALM57613.1, ALM57615.1, ALM57616.1, ALM57617.1, ALM57618.1
Mixed, incl. Zinc-binding dehydrogenase, and Alkaline shock protein Asp23: ALM57655.1, ALM57656.1, ALM57657.1, ALM57658.1, ALM57659.1, ALM57660.1, ALM57661.1
Mixed, incl. Transcriptional regulator SarA/Rot, and Zinc chaperone CobW-like, C-terminal: ALM56228.1, ALM56275.1, ALM56296.1, ALM56297.1, ALM56298.1, ALM56299.1, ALM56300.1, ALM57712.1, ALM57741.1, ALM57742.1, ALM57743.1, ALM57846.1
Transcriptional regulator SarA/Rot, and Luciferase-like domain: ALM56228.1, ALM56275.1, ALM57712.1, ALM57741.1, ALM57742.1, ALM57743.1, ALM57846.1
Mixed, incl. RNA catabolic process, and Ribonuclease J: rnj, ALM56846.1, rnhB, pnp, rnj-2, ALM56879.1, ALM56880.1, ALM56881.1, ALM56882.1, ALM56884.1, ALM56885.1, ALM56886.1, cinA, rny, ALM57555.1
Mixed, incl. Zinc chaperone CobW-like, C-terminal, and SNARE associated Golgi protein: ALM56296.1, ALM56297.1, ALM56298.1, ALM56299.1, ALM56300.1
Mixed, incl. Prevention of phagosomal-lysosomal fusion, and LysM domain: ALM55811.1, ALM55905.1, ALM55906.1, ALM55907.1, ALM55908.1, ALM55931.1, ALM55932.1, ALM55986.1, ALM55987.1, ALM56003.1, ALM56143.1, ALM56158.1, ALM56159.1, ALM56160.1, ALM56161.1, ALM56273.1, ALM56826.1, ALM56927.1, ALM56928.1, ALM57640.1, sepA, ALM57642.1, ALM57643.1, ALM57644.1, ALM57645.1, ALM57646.1, ALM57798.1, ALM57805.1, ALM57806.1, ALM57807.1, ALM57808.1, ALM57842.1, ALM57844.1, ALM57869.1, ALM57871.1, ALM57872.1, ALM57873.1, ALM57874.1, ALM57880.1, ALM58009.1, ALM58010.1, ALM58011.1, ALM58012.1, ALM58013.1, ALM58044.1, ALM58045.1, ALM58182.1, ALM58183.1, ALM58185.1, ALM58215.1, ALM58217.1, ALM58218.1, ALM58443.1
Mixed, incl. Prevention of phagosomal-lysosomal fusion, and Diaminopimelate biosynthetic process: ALM55811.1, ALM55905.1, ALM55906.1, ALM55907.1, ALM55908.1, ALM55986.1, ALM55987.1, ALM56143.1, ALM56158.1, ALM56159.1, ALM56160.1, ALM56161.1, ALM57640.1, sepA, ALM57642.1, ALM57643.1, ALM57644.1, ALM57645.1, ALM57646.1, ALM57805.1, ALM57806.1, ALM57807.1, ALM57808.1, ALM57869.1, ALM57871.1, ALM57872.1, ALM57873.1, ALM57874.1, ALM57880.1, ALM58009.1, ALM58010.1, ALM58011.1, ALM58012.1, ALM58013.1, ALM58215.1, ALM58217.1, ALM58218.1, ALM58443.1
